Organism: Trichlorobacter lovleyi IAE, genome GCF_015239775.1 (Thermodesulfobacteriota); 5 of 8 orthologous groups of one pathway present.

- CysN, Sulfate adenylyltransferase large subunit (COG2895; EC 2.7.7.4): FY034_RS04450 (WP_265554043.1, 652 aa)
  sulfate + ATP + H(+) = adenosine 5'-phosphosulfate + diphosphate
- CysC, Adenylylsulfate kinase (COG0529; EC 2.7.1.25): FY034_RS04450 (WP_265554043.1, 652 aa)
  adenosine 5'-phosphosulfate + ATP = 3'-phosphoadenylyl sulfate + ADP + H(+)
- CysH, Phosphoadenylyl sulfate (PAPS) reductase (COG0175; EC 1.8.4.8): FY034_RS04445 (WP_265554041.1, 297 aa), FY034_RS17585 (WP_265555625.1, 483 aa), FY034_RS17635 (WP_265555638.1, 675 aa)
  [thioredoxin]-disulfide + sulfite + adenosine 3',5'-bisphosphate + 2 H(+) = [thioredoxin]-dithiol + 3'-phosphoadenylyl sulfate
- CysE, Serine acetyltransferase (COG1045; EC 2.3.1.30): FY034_RS11735 (WP_265550748.1, 233 aa)
  L-serine + acetyl-CoA = O-acetyl-L-serine + CoA
- CysK, Cysteine synthase (COG0031; EC 2.5.1.47): FY034_RS04195 (WP_265553970.1, 305 aa), FY034_RS14255 (WP_265555280.1, 316 aa)
  O-acetyl-L-serine + hydrogen sulfide = L-cysteine + acetate
Not found in this genome: MET3 (COG2046), CysJ (COG0369), CysI (COG0155)

Pathway or system: Cysteine biosynthesis.
